Phosphatidylcholine biosynthesis in Thalassiosira pseudonana

Class: Phospholipid metabolism. Proteins placed by automatic annotation (unreviewed entries).

Other members. Genes: THAPS_6817 (B5YMK1), THAPSDRAFT_36679 (B8LBH8)
